A KEGG organism pathway
Organism: Hydrogenophaga crassostreae (Prokaryotes > Bacteria > Betaproteobacteria > Hydrogenophaga)
The steps and any description are KEGG's general ones. This genome's genes are matched to them by orthology.
Only part of this genome's gene assignments is listed here.

Reaction sequence 1
1) L-Valine <=> 3-Methyl-2-oxobutanoic acid. L-Valine + 2-Oxoglutarate <=> 3-Methyl-2-oxobutanoic acid + L-Glutamate (R01214, EC 2.6.1.42). Catalysed by branched-chain amino acid aminotransferase: LPB072_01665.
2) 3-Methyl-2-oxobutanoic acid => 2-Dehydropantoate. 5,10-Methylenetetrahydrofolate + 3-Methyl-2-oxobutanoic acid + H2O <=> Tetrahydrofolate + 2-Dehydropantoate (R01226, EC 2.1.2.11). Catalysed by 3-methyl-2-oxobutanoate hydroxymethyltransferase: LPB072_05245.
3) 2-Dehydropantoate <=> (R)-Pantoate. (R)-Pantoate + NADP+ <=> 2-Dehydropantoate + NADPH + H+ (R02472, EC 1.1.1.169). Catalysed by 2-dehydropantoate 2-reductase: LPB072_01235, LPB072_01275, LPB072_01810, LPB072_18095.
4) New starting compound: L-Aspartate => beta-Alanine. L-Aspartate <=> beta-Alanine + CO2 (R00489, EC 4.1.1.11). Catalysed by aspartate 1-decarboxylase: LPB072_06185.
5) (R)-Pantoate + beta-Alanine => Pantothenate. ATP + (R)-Pantoate + beta-Alanine <=> AMP + Diphosphate + Pantothenate (R02473, EC 6.3.2.1). Catalysed by pantoate--beta-alanine ligase: LPB072_05240.

Reaction sequence 2
1) Pantothenate => D-4'-Phosphopantothenate. ATP + Pantothenate <=> ADP + D-4'-Phosphopantothenate (R03018, EC 2.7.1.33). Catalysed by type III pantothenate kinase: LPB072_03615.
2) D-4'-Phosphopantothenate => (R)-4'-Phosphopantothenoyl-L-cysteine. CTP + D-4'-Phosphopantothenate + L-Cysteine <=> CMP + Diphosphate + (R)-4'-Phosphopantothenoyl-L-cysteine (R04231, EC 6.3.2.5). Catalysed by phosphopantothenoylcysteine decarboxylase / phosphopantothenate---cysteine ligase: LPB072_13800.
3) (R)-4'-Phosphopantothenoyl-L-cysteine => Pantetheine 4'-phosphate. (R)-4'-Phosphopantothenoyl-L-cysteine <=> Pantetheine 4'-phosphate + CO2 (R03269, EC 4.1.1.36). Catalysed by phosphopantothenoylcysteine decarboxylase / phosphopantothenate---cysteine ligase: LPB072_13800.
4) Pantetheine 4'-phosphate <=> Dephospho-CoA. ATP + Pantetheine 4'-phosphate <=> Diphosphate + Dephospho-CoA (R03035, EC 2.7.7.3). Catalysed by pantetheine-phosphate adenylyltransferase: LPB072_18655.
5) Dephospho-CoA => CoA. ATP + Dephospho-CoA <=> ADP + CoA (R00130, EC 2.7.1.24). Catalysed by dephospho-CoA kinase: LPB072_04970.

Further reactions
* 3-Aminopropanal => beta-Alanine. 3-Aminopropanal + NAD+ + H2O <=> beta-Alanine + NADH + H+ (R00904, EC 1.2.1.3). Catalysed by aldehyde dehydrogenase (NAD+): LPB072_04155, LPB072_14540, LPB072_20180.
* CoA + Apo-[acyl-carrier protein] => Acyl-carrier protein + Adenosine 3',5'-bisphosphate. CoA + Apo-[acyl-carrier protein] <=> Adenosine 3',5'-bisphosphate + Acyl-carrier protein (R01625, EC 2.7.8.7). Catalysed by holo-[acyl-carrier protein] synthase: LPB072_16735.
* Pyruvate => (S)-2-Acetolactate. (S)-2-Acetolactate + CO2 <=> 2 Pyruvate (R00226, EC 2.2.1.6). Catalysed by acetolactate synthase I/II/III large subunit: LPB072_09485, LPB072_09995; acetolactate synthase I/III small subunit: LPB072_10000.
* (S)-2-Acetolactate => (R)-2,3-Dihydroxy-3-methylbutanoate. (R)-2,3-Dihydroxy-3-methylbutanoate + NADP+ <=> (S)-2-Acetolactate + NADPH + H+ (R04439, EC 1.1.1.86). Catalysed by ketol-acid reductoisomerase: LPB072_10005.
* (R)-2,3-Dihydroxy-3-methylbutanoate => 3-Methyl-2-oxobutanoic acid. (R)-2,3-Dihydroxy-3-methylbutanoate <=> 3-Methyl-2-oxobutanoic acid + H2O (R04441, EC 4.2.1.9). Catalysed by dihydroxy-acid dehydratase: LPB072_13375.
* 3-Ureidopropionate => beta-Alanine. 3-Ureidopropionate + H2O <=> beta-Alanine + CO2 + Ammonia (R00905, EC 3.5.1.6). Catalysed by beta-ureidopropionase / N-carbamoyl-L-amino-acid hydrolase: LPB072_16545.
* Pantetheine => Pantetheine 4'-phosphate. ATP + Pantetheine <=> ADP + Pantetheine 4'-phosphate (R02971, EC 2.7.1.33). Catalysed by type III pantothenate kinase: LPB072_03615.
* N-((R)-Pantothenoyl)-L-cysteine => (R)-4'-Phosphopantothenoyl-L-cysteine. ATP + N-((R)-Pantothenoyl)-L-cysteine <=> ADP + (R)-4'-Phosphopantothenoyl-L-cysteine (R04391, EC 2.7.1.33). Catalysed by type III pantothenate kinase: LPB072_03615.

This pathway is Pantothenate and CoA biosynthesis - Hydrogenophaga crassostreae.
KEGG pathway hyl00770
Class: Metabolism > Metabolism of cofactors and vitamins

Modules complete in this genome
* Valine/isoleucine biosynthesis, pyruvate => valine / 2-oxobutanoate => isoleucine (M00019)
* Pantothenate biosynthesis, valine/L-aspartate => pantothenate (M00119)
* Coenzyme A biosynthesis, pantothenate => CoA (M00120)
